Longevity regulating pathway - multiple species in Lachancea fermentati
Subsystem of ecModel_batch_curated (Yeast-Species-GEMs, ec_Lachancea_fermentati_GEM), a genome-scale metabolic model of Lachancea fermentati. It holds 11 reactions and 9 genes.

reaction | equation | compartment | EC | gene rule | PMID
r_0147: adenylate cyclase | ATP => 3',5'-cyclic AMP + diphosphate | cytoplasm | 4.6.1.1 | A0A1G4M7A5_LACFM | -
r_0781: nicotinamidase | H2O + nicotinamide => ammonium + nicotinate | cytoplasm | 3.5.1.19 | A0A1G4MKH9_LACFM | -
r_0255No1: catalase (No1) | 2 hydrogen peroxide + 2.2222e-09 prot_A0A1G4M6N1 => 2 H2O + oxygen | cytoplasm | - | A0A1G4M6N1_LACFM | -
arm_r_0256: catalase (arm) | 2 hydrogen peroxide => pmet_r_0256 | peroxisome | - | A0A1G4MGH2_LACFM or A0A1G4MI45_LACFM | -
r_0256No1: catalase (No1) | pmet_r_0256 [peroxisome] + 2.2222e-09 prot_A0A1G4MGH2 [cytoplasm] => 2 H2O [peroxisome] + oxygen [peroxisome] | several | - | A0A1G4MGH2_LACFM | -
r_0256No2: catalase (No2) | pmet_r_0256 [peroxisome] + 2.2222e-09 prot_A0A1G4MI45 [cytoplasm] => 2 H2O [peroxisome] + oxygen [peroxisome] | several | - | A0A1G4MI45_LACFM | -
arm_r_0767: NAD nucleosidase nuclear (arm) | H2O + NAD => pmet_r_0767 | nucleus | - | A0A1G4MCJ7_LACFM or A0A1G4MJX2_LACFM or A0A1G4MFV6_LACFM or A0A1G4M877_LACFM | -
r_0767No1: NAD nucleosidase nuclear (No1) | pmet_r_0767 [nucleus] + 2.0129e-05 prot_A0A1G4MCJ7 [cytoplasm] => ADP-ribose [nucleus] + H+ [nucleus] + nicotinamide [nucleus] | several | - | A0A1G4MCJ7_LACFM | -
r_0767No2: NAD nucleosidase nuclear (No2) | pmet_r_0767 [nucleus] + 2.0129e-05 prot_A0A1G4MJX2 [cytoplasm] => ADP-ribose [nucleus] + H+ [nucleus] + nicotinamide [nucleus] | several | - | A0A1G4MJX2_LACFM | -
r_0767No3: NAD nucleosidase nuclear (No3) | pmet_r_0767 [nucleus] + 2.0129e-05 prot_A0A1G4MFV6 [cytoplasm] => ADP-ribose [nucleus] + H+ [nucleus] + nicotinamide [nucleus] | several | - | A0A1G4MFV6_LACFM | -
r_0767No4: NAD nucleosidase nuclear (No4) | pmet_r_0767 [nucleus] + 2.0129e-05 prot_A0A1G4M877 [cytoplasm] => ADP-ribose [nucleus] + H+ [nucleus] + nicotinamide [nucleus] | several | - | A0A1G4M877_LACFM | -

Genes: A0A1G4M7A5_LACFM, A0A1G4MKH9_LACFM, A0A1G4M6N1_LACFM, A0A1G4MGH2_LACFM, A0A1G4MI45_LACFM, A0A1G4MCJ7_LACFM, A0A1G4MJX2_LACFM, A0A1G4MFV6_LACFM, A0A1G4M877_LACFM